Glycine, serine, alanine, and threonine metabolism in Campylobacter troglodytis MIT 05 9149A
Subsystem of AGORA2 Campylobacter troglodytis MIT 05 9149A, a genome-scale metabolic model of Campylobacter troglodytis MIT 05 9149A, version 2.01. It holds 11 reactions and 14 genes.

- L-aspartate + ATP → 4-Phospho-L-aspartate + ADP in the cytosol. aspartate kinase, irreversible, encoded by Campylobacter_troglodytis_MIT_05_9149A__.RAST.CDS.1467.
- L-Aspartate 4-semialdehyde + Nicotinamide adenine dinucleotide phosphate + hydrogenphosphate ⇌ 4-Phospho-L-aspartate + proton + Nicotinamide adenine dinucleotide phosphate - reduced in the cytosol. aspartate-semialdehyde dehydrogenase (EC 1.2.1.11), encoded by Campylobacter_troglodytis_MIT_05_9149A__.RAST.CDS.1476 or Campylobacter_troglodytis_MIT_05_9149A__.RAST.CDS.3440 or Campylobacter_troglodytis_MIT_05_9149A__.RAST.CDS.1477 or Campylobacter_troglodytis_MIT_05_9149A__.RAST.CDS.937.
- L-homoserine + Nicotinamide adenine dinucleotide ⇌ L-Aspartate 4-semialdehyde + proton + Nicotinamide adenine dinucleotide - reduced in the cytosol. homoserine dehydrogenase (NADH) (EC 1.1.1.3), encoded by Campylobacter_troglodytis_MIT_05_9149A__.RAST.CDS.3330.
- L-homoserine + Nicotinamide adenine dinucleotide phosphate ⇌ L-Aspartate 4-semialdehyde + proton + Nicotinamide adenine dinucleotide phosphate - reduced in the cytosol. homoserine dehydrogenase (NADPH) (EC 1.1.1.3), encoded by Campylobacter_troglodytis_MIT_05_9149A__.RAST.CDS.3330.
- ATP + L-homoserine → ADP + proton + O-phosphonato-L-homoserine(2-) in the cytosol. homoserine kinase (EC 2.7.1.39), encoded by Campylobacter_troglodytis_MIT_05_9149A__.RAST.CDS.2797.
- Water + O-phosphonato-L-homoserine(2-) → hydrogenphosphate + L-threonine in the cytosol. Threonine Synthase (EC 4.2.3.1), encoded by Campylobacter_troglodytis_MIT_05_9149A__.RAST.CDS.819.
- L-threonine → 2-Oxobutanoate + Ammonium in the cytosol. L-Threonine Deaminase (EC 4.3.1.19), encoded by Campylobacter_troglodytis_MIT_05_9149A__.RAST.CDS.2224.
- 3-Phospho-D-glycerate + Nicotinamide adenine dinucleotide ⇌ 3-phosphonatooxypyruvate(3-) + proton + Nicotinamide adenine dinucleotide - reduced in the cytosol. 3-Phospho-D-glycerateNAD+ 2-oxidoreductase (EC 1.1.1.95), encoded by Campylobacter_troglodytis_MIT_05_9149A__.RAST.CDS.960 or Campylobacter_troglodytis_MIT_05_9149A__.RAST.CDS.2923.
- 3-phosphonatooxypyruvate(3-) + L-glutamate → 2-Oxoglutarate + O-Phospho-L-serine in the cytosol. Phosphoserine Transaminase (EC 2.6.1.52), encoded by Campylobacter_troglodytis_MIT_05_9149A__.RAST.CDS.3495.
- Water + O-Phospho-L-serine → hydrogenphosphate + L-serine in the cytosol. Phosphoserine Phosphatase (L-Serine) (EC 3.1.3.3), encoded by Campylobacter_troglodytis_MIT_05_9149A__.RAST.CDS.3250.
- L-serine + 5,6,7,8-Tetrahydrofolate ⇌ Glycine + Water + 5,10-Methylenetetrahydrofolate in the cytosol. Glycine Hydroxymethyltransferase, Reversible (EC 2.1.2.1), encoded by Campylobacter_troglodytis_MIT_05_9149A__.RAST.CDS.725.

Genes: Campylobacter_troglodytis_MIT_05_9149A__.RAST.CDS.1476, Campylobacter_troglodytis_MIT_05_9149A__.RAST.CDS.3440, Campylobacter_troglodytis_MIT_05_9149A__.RAST.CDS.1477, Campylobacter_troglodytis_MIT_05_9149A__.RAST.CDS.937, Campylobacter_troglodytis_MIT_05_9149A__.RAST.CDS.1467, Campylobacter_troglodytis_MIT_05_9149A__.RAST.CDS.725, Campylobacter_troglodytis_MIT_05_9149A__.RAST.CDS.3330, Campylobacter_troglodytis_MIT_05_9149A__.RAST.CDS.2797, Campylobacter_troglodytis_MIT_05_9149A__.RAST.CDS.960, Campylobacter_troglodytis_MIT_05_9149A__.RAST.CDS.2923, Campylobacter_troglodytis_MIT_05_9149A__.RAST.CDS.3495, Campylobacter_troglodytis_MIT_05_9149A__.RAST.CDS.3250, Campylobacter_troglodytis_MIT_05_9149A__.RAST.CDS.2224, Campylobacter_troglodytis_MIT_05_9149A__.RAST.CDS.819